Pathway: Arginine and proline metabolism - Roseiflexus castenholzii
KEGG pathway rca00330
Organism: Roseiflexus castenholzii (Prokaryotes > Bacteria > Chloroflexota > Roseiflexus)
Derived from the reference map by orthology, which does not show that the pathway is active here.
Class: Metabolism > Amino acid metabolism

[Proline biosynthesis, glutamate => proline (module M00015, complete in this genome)]
1) L-Glutamate => L-Glutamyl 5-phosphate. ATP + L-Glutamate <=> ADP + L-Glutamyl 5-phosphate (R00239, EC 2.7.2.11). Catalysed by glutamate 5-kinase: Rcas_4446.
2) L-Glutamyl 5-phosphate => L-Glutamate 5-semialdehyde. L-Glutamate 5-semialdehyde + Orthophosphate + NADP+ <=> L-Glutamyl 5-phosphate + NADPH + H+ (R03313, EC 1.2.1.41). Catalysed by glutamate-5-semialdehyde dehydrogenase: Rcas_4447.
3) L-Glutamate 5-semialdehyde <=> (S)-1-Pyrroline-5-carboxylate. L-Glutamate 5-semialdehyde <=> (S)-1-Pyrroline-5-carboxylate + H2O (R03314). Non-enzymatic.
4) (S)-1-Pyrroline-5-carboxylate <=> L-Proline. L-Proline + NADP+ <=> (S)-1-Pyrroline-5-carboxylate + NADPH + H+ (R01251, EC 1.5.1.2). Catalysed by pyrroline-5-carboxylate reductase: Rcas_1154.

[Polyamine biosynthesis, arginine => agmatine => putrescine => spermidine (module M00133, partly present)]
1) L-Arginine => Agmatine. L-Arginine <=> Agmatine + CO2 (R00566, EC 4.1.1.19). Catalysed by arginine decarboxylase: Rcas_2474.
2) Agmatine => Putrescine. Agmatine + H2O <=> Putrescine + Urea (R01157, EC 3.5.3.11). Catalysed by agmatinase: Rcas_2108.
3) New starting compound: S-Adenosyl-L-methionine => S-Adenosylmethioninamine. Reaction R00178. No gene is listed for this step.
4) S-Adenosylmethioninamine + Putrescine => Spermidine. S-Adenosylmethioninamine + Putrescine <=> 5'-Methylthioadenosine + Spermidine (R01920, EC 2.5.1.16). Catalysed by spermidine synthase: Rcas_0169.

[GABA biosynthesis, eukaryotes, putrescine => GABA (module M00135, partly present)]
1) Putrescine => N-Acetylputrescine. Reaction R01156. No gene is listed for this step.
2) N-Acetylputrescine => N4-Acetylaminobutanal. N-Acetylputrescine + H2O + Oxygen <=> N4-Acetylaminobutanal + Ammonia + Hydrogen peroxide (R04025, EC 1.4.3.4). Catalysed by monoamine oxidase: Rcas_1963.
3) N4-Acetylaminobutanal => 4-Acetamidobutanoate. N4-Acetylaminobutanal + NAD+ + H2O <=> 4-Acetamidobutanoate + NADH + H+ (R05050, EC 1.2.1.3). Catalysed by aldehyde dehydrogenase (NAD+): Rcas_0272.
4) 4-Acetamidobutanoate => 4-Aminobutanoate. Reaction R01987. No gene is listed for this step.

[Further reactions]
  (S)-1-Pyrroline-5-carboxylate <=> L-Proline. L-Proline + NAD+ <=> (S)-1-Pyrroline-5-carboxylate + NADH + H+ (R01248, EC 1.5.1.2). Catalysed by pyrroline-5-carboxylate reductase: Rcas_1154.
  L-Glutamate 5-semialdehyde => L-Glutamate. L-Glutamate 5-semialdehyde + NADP+ + H2O <=> L-Glutamate + NADPH + H+ (R13148, EC 1.2.1.88). Catalysed by 1-pyrroline-5-carboxylate dehydrogenase: Rcas_2305.
  L-Arginine => L-Ornithine. L-Arginine + H2O <=> L-Ornithine + Urea (R00551, EC 3.5.3.1). Catalysed by arginase: Rcas_1461, Rcas_2852.
  4-Guanidinobutanamide => 4-Guanidinobutanoate. 4-Guanidinobutanamide + H2O <=> 4-Guanidinobutanoate + Ammonia (R03180, EC 3.5.1.4). Catalysed by amidase: Rcas_2860.
  Agmatine => N-Carbamoylputrescine. Agmatine + H2O <=> N-Carbamoylputrescine + Ammonia (R01416, EC 3.5.3.12). Catalysed by agmatine deiminase: Rcas_1823.
  N-Carbamoylputrescine => Putrescine. N-Carbamoylputrescine + H2O <=> Putrescine + CO2 + Ammonia (R01152, EC 3.5.1.53). Catalysed by N-carbamoylputrescine amidase: Rcas_1822.
  4-Aminobutyraldehyde => 4-Aminobutanoate. 4-Aminobutyraldehyde + NADP+ + H2O <=> 4-Aminobutanoate + NADPH + H+ (R01986, EC 1.2.1.3). Catalysed by aldehyde dehydrogenase (NAD+): Rcas_0272.
  4-Aminobutyraldehyde => 4-Aminobutanoate. 4-Aminobutyraldehyde + NAD+ + H2O <=> 4-Aminobutanoate + NADH + H+ (R02549, EC 1.2.1.3). Catalysed by aldehyde dehydrogenase (NAD+): Rcas_0272.
  Putrescine => 4-Aminobutyraldehyde. Putrescine + Pyruvate <=> 4-Aminobutyraldehyde + L-Alanine (R08714, EC 2.6.1.113). Catalysed by putrescine---pyruvate transaminase: Rcas_1032.
  N-Methylhydantoin <=> N-Carbamoylsarcosine. ATP + N-Methylhydantoin + 2 H2O <=> ADP + Orthophosphate + N-Carbamoylsarcosine (R03187, EC 3.5.2.14). Catalysed by N-methylhydantoinase A: Rcas_3493, Rcas_4426; N-methylhydantoinase B: Rcas_1968, Rcas_3492.
  L-Glutamate 5-semialdehyde => L-Glutamate. L-Glutamate 5-semialdehyde + NAD+ + H2O <=> L-Glutamate + NADH + H+ (R00245, EC 1.2.1.88). Catalysed by 1-pyrroline-5-carboxylate dehydrogenase: Rcas_2305.
  (S)-1-Pyrroline-5-carboxylate => L-Glutamate. (S)-1-Pyrroline-5-carboxylate + NAD+ + 2 H2O <=> L-Glutamate + NADH + H+ (R00707, EC 1.2.1.88). Catalysed by 1-pyrroline-5-carboxylate dehydrogenase: Rcas_2305.
  L-1-Pyrroline-3-hydroxy-5-carboxylate => Hydroxyproline. Hydroxyproline + NAD+ <=> L-1-Pyrroline-3-hydroxy-5-carboxylate + NADH + H+ (R03291, EC 1.5.1.2). Catalysed by pyrroline-5-carboxylate reductase: Rcas_1154.
  L-1-Pyrroline-3-hydroxy-5-carboxylate => Hydroxyproline. Hydroxyproline + NADP+ <=> L-1-Pyrroline-3-hydroxy-5-carboxylate + NADPH + H+ (R03293, EC 1.5.1.2). Catalysed by pyrroline-5-carboxylate reductase: Rcas_1154.
  L-4-Hydroxyglutamate semialdehyde => L-erythro-4-Hydroxyglutamate. L-erythro-4-Hydroxyglutamate + NADH + H+ <=> L-4-Hydroxyglutamate semialdehyde + NAD+ + H2O (R05051, EC 1.2.1.88). Catalysed by 1-pyrroline-5-carboxylate dehydrogenase: Rcas_2305.
  L-1-Pyrroline-3-hydroxy-5-carboxylate => L-erythro-4-Hydroxyglutamate. L-1-Pyrroline-3-hydroxy-5-carboxylate + NAD+ + 2 H2O <=> L-erythro-4-Hydroxyglutamate + NADH + H+ (R04444, EC 1.2.1.88). Catalysed by 1-pyrroline-5-carboxylate dehydrogenase: Rcas_2305.
  L-1-Pyrroline-3-hydroxy-5-carboxylate => L-erythro-4-Hydroxyglutamate. L-1-Pyrroline-3-hydroxy-5-carboxylate + NADP+ + 2 H2O <=> L-erythro-4-Hydroxyglutamate + NADPH + H+ (R04445, EC 1.2.1.88). Catalysed by 1-pyrroline-5-carboxylate dehydrogenase: Rcas_2305.
  L-Proline <=> D-Proline (R01255, EC 5.1.1.4). Catalysed by proline racemase: Rcas_0234.

[Compounds on the reference map, across all species]
Peptide; S-Adenosyl-L-methionine; Pyruvate; L-Glutamate; Glyoxylate; L-Arginine; L-Ornithine; Urea; Putrescine; L-Proline; Agmatine; Sarcosine; p-Coumaroyl-CoA; Creatine; Spermidine; 4-Aminobutanoate; Feruloyl-CoA; 5-Aminopentanoate; N-Carbamoylputrescine; L-Aspartate 4-semialdehyde; Nitric oxide; 4-Aminobutyraldehyde; Guanidinoacetate; Spermine; D-Proline; Creatinine; Homocarnosine; 1,3-Diaminopropane; 4-Guanidinobutanoate; N-Carbamoylsarcosine; 5-Amino-2-oxopentanoic acid; S-Adenosylmethioninamine; Hydroxyproline; L-Glutamate 5-semialdehyde; N-Acetyl-L-glutamate 5-semialdehyde; Nopaline; Phosphocreatine; N-Methylhydantoin; 4-Guanidinobutanal; N-Acetylputrescine; 4-Acetamidobutanoate; 4-Guanidinobutanamide; Phosphoguanidinoacetate; L-Glutamyl 5-phosphate; N2-Succinyl-L-arginine; Norspermidine; N2-Succinyl-L-ornithine; 1-Pyrroline-2-carboxylate; 5-Guanidino-2-oxopentanoate; (S)-1-Pyrroline-5-carboxylate; Octopine; L-1-Pyrroline-3-hydroxy-5-carboxylate; trans-3-Hydroxy-L-proline; N-Succinyl-L-glutamate; N-Succinyl-L-glutamate 5-semialdehyde; N(omega)-Hydroxyarginine; N4-Acetylaminobutanal; L-4-Hydroxyglutamate semialdehyde; L-Arginine phosphate; (4R)-4-Hydroxy-2-oxoglutarate; L-erythro-4-Hydroxyglutamate; Feruloylputrescine; gamma-L-Glutamylputrescine; gamma-Glutamyl-gamma-aminobutyraldehyde; 4-(L-gamma-Glutamylamino)butanoate; Carboxyspermidine; Carboxynorspermidine; p-Coumaroylputrescine; cis-3-Hydroxy-L-proline; N1-(3-Aminopropyl)agmatine; N1-[(S)-3-amino-3-carboxypropyl]agmatine

[Modules complete in this genome]
  Proline biosynthesis, glutamate => proline (M00015)

[Related pathways]
  Citrate cycle (TCA cycle); Arginine biosynthesis; Alanine, aspartate and glutamate metabolism; Glycine, serine and threonine metabolism; Cysteine and methionine metabolism; Lysine degradation; beta-Alanine metabolism; D-Amino acid metabolism; Glutathione metabolism; Glyoxylate and dicarboxylate metabolism; Butanoate metabolism; Pantothenate and CoA biosynthesis
